alpha-Linolenic acid metabolism - Dendronephthya gigantea (soft corals)
KEGG pathway dgt00592
Organism: Dendronephthya gigantea (soft corals) (Eukaryotes > Animals > other Eumetazoa > Cnidarians)
Genes are placed on KEGG's reference pathway by orthology. The organism may not use every step.
Class: Metabolism > Lipid metabolism

Reactions
* OPC8-CoA => trans-2-Enoyl-OPC8-CoA. OPC8-CoA + FAD <=> trans-2-Enoyl-OPC8-CoA + FADH2 (R07888, EC 1.3.3.6). Catalysed by acyl-CoA oxidase: 114518834, 114523597, 114523977, 114528641.
* OPC6-CoA => trans-2-Enoyl-OPC6-CoA. OPC6-CoA + FAD <=> trans-2-Enoyl-OPC6-CoA + FADH2 (R07892, EC 1.3.3.6). Catalysed by acyl-CoA oxidase: 114518834, 114523597, 114523977, 114528641.
* OPC4-CoA => trans-2-Enoyl-OPC4-CoA. OPC4-CoA + FAD <=> trans-2-Enoyl-OPC4-CoA + FADH2 (R07896, EC 1.3.3.6). Catalysed by acyl-CoA oxidase: 114518834, 114523597, 114523977, 114528641.
* Phosphatidylcholine => (9Z,12Z,15Z)-Octadecatrienoic acid. Phosphatidylcholine + H2O <=> 1-Acyl-sn-glycero-3-phosphocholine + (9Z,12Z,15Z)-Octadecatrienoic acid (R07859, EC 3.1.1.4). Catalysed by secretory phospholipase A2: 114524929, 114525328, 114526999, 114527814, 114528186, 114528225, 114528226, 114528227, 114529513, 114534545, 114537746, 114541132; phospholipase B1, membrane-associated: 114527633, 114540607; cytosolic phospholipase A2: 114521854, 114521892, 114522191, 114523950, 114524127, 114524129.
